Pathway: Terpenoid backbone biosynthesis - Spinacia oleracea (spinach)
KEGG pathway soe00900
Organism: Spinacia oleracea (spinach) (Eukaryotes > Plants > Eudicots > Goosefoot family)
The steps and any description are KEGG's general ones. This genome's genes are matched to them by orthology.
Only part of this genome's gene assignments is listed here.
Class: Metabolism > Metabolism of terpenoids and polyketides

C5 isoprenoid biosynthesis, non-mevalonate pathway (module M00096, complete in this genome):
Step 1: D-Glyceraldehyde 3-phosphate + Pyruvate <=> 1-Deoxy-D-xylulose 5-phosphate. Pyruvate + D-Glyceraldehyde 3-phosphate <=> 1-Deoxy-D-xylulose 5-phosphate + CO2 (R05636, EC 2.2.1.7). Catalysed by 1-deoxy-D-xylulose-5-phosphate synthase: 110796908, 110798177, 110805858.
Step 2: 1-Deoxy-D-xylulose 5-phosphate => 2-C-Methyl-D-erythritol 4-phosphate. 2-C-Methyl-D-erythritol 4-phosphate + NADP+ <=> 1-Deoxy-D-xylulose 5-phosphate + NADPH + H+ (R05688, EC 1.1.1.267). Catalysed by 1-deoxy-D-xylulose-5-phosphate reductoisomerase: 110789453.
Step 3: 2-C-Methyl-D-erythritol 4-phosphate => 4-(Cytidine 5'-diphospho)-2-C-methyl-D-erythritol. 2-C-Methyl-D-erythritol 4-phosphate + CTP <=> 4-(Cytidine 5'-diphospho)-2-C-methyl-D-erythritol + Diphosphate (R05633, EC 2.7.7.60). Catalysed by 2-C-methyl-D-erythritol 4-phosphate cytidylyltransferase: 110792389.
Step 4: 4-(Cytidine 5'-diphospho)-2-C-methyl-D-erythritol => 2-Phospho-4-(cytidine 5'-diphospho)-2-C-methyl-D-erythritol. 4-(Cytidine 5'-diphospho)-2-C-methyl-D-erythritol + ATP <=> 2-Phospho-4-(cytidine 5'-diphospho)-2-C-methyl-D-erythritol + ADP (R05634, EC 2.7.1.148). Catalysed by 4-diphosphocytidyl-2-C-methyl-D-erythritol kinase: 110793264.
Step 5: 2-Phospho-4-(cytidine 5'-diphospho)-2-C-methyl-D-erythritol => 2-C-Methyl-D-erythritol 2,4-cyclodiphosphate. 2-Phospho-4-(cytidine 5'-diphospho)-2-C-methyl-D-erythritol <=> 2-C-Methyl-D-erythritol 2,4-cyclodiphosphate + CMP (R05637, EC 4.6.1.12). Catalysed by 2-C-methyl-D-erythritol 2,4-cyclodiphosphate synthase: 110805603.
Step 6: 2-C-Methyl-D-erythritol 2,4-cyclodiphosphate => 1-Hydroxy-2-methyl-2-butenyl 4-diphosphate. 2-C-Methyl-D-erythritol 2,4-cyclodiphosphate + 2 Reduced ferredoxin <=> 1-Hydroxy-2-methyl-2-butenyl 4-diphosphate + H2O + 2 Oxidized ferredoxin (R08689, EC 1.17.7.1). Catalysed by (E)-4-hydroxy-3-methylbut-2-enyl-diphosphate synthase: 110797907. Alternatively: 1-Hydroxy-2-methyl-2-butenyl 4-diphosphate + H2O + Oxidized flavodoxin <=> 2-C-Methyl-D-erythritol 2,4-cyclodiphosphate + Reduced flavodoxin (R10859, EC 1.17.7.3). Catalysed by (E)-4-hydroxy-3-methylbut-2-enyl-diphosphate synthase: 110797907.
Step 7: 1-Hydroxy-2-methyl-2-butenyl 4-diphosphate => Isopentenyl diphosphate. 1-Hydroxy-2-methyl-2-butenyl 4-diphosphate + 2 Reduced ferredoxin + 2 H+ <=> Isopentenyl diphosphate + 2 Oxidized ferredoxin + H2O (R05884, EC 1.17.7.4). Catalysed by 4-hydroxy-3-methylbut-2-en-1-yl diphosphate reductase: 110806255.
Step 8: Isopentenyl diphosphate <=> Dimethylallyl diphosphate (R01123, EC 5.3.3.2). Catalysed by isopentenyl-diphosphate Delta-isomerase: 110791428.

C5 isoprenoid biosynthesis, mevalonate pathway (module M00095, complete in this genome):
Step 1: Acetyl-CoA <=> Acetoacetyl-CoA. 2 Acetyl-CoA <=> CoA + Acetoacetyl-CoA (R00238, EC 2.3.1.9). Catalysed by acetyl-CoA C-acetyltransferase: 110782754, 110787942.
Step 2: Acetoacetyl-CoA + Acetyl-CoA => (S)-3-Hydroxy-3-methylglutaryl-CoA. (S)-3-Hydroxy-3-methylglutaryl-CoA + CoA <=> Acetyl-CoA + H2O + Acetoacetyl-CoA (R01978, EC 2.3.3.10). Catalysed by hydroxymethylglutaryl-CoA synthase: 110784344.
Step 3: (S)-3-Hydroxy-3-methylglutaryl-CoA => (R)-Mevalonate. (R)-Mevalonate + CoA + 2 NADP+ <=> (S)-3-Hydroxy-3-methylglutaryl-CoA + 2 NADPH + 2 H+ (R02082, EC 1.1.1.34). Catalysed by hydroxymethylglutaryl-CoA reductase (NADPH): 110786630, 110806054.
Step 4: (R)-Mevalonate => (R)-5-Phosphomevalonate. ATP + (R)-Mevalonate <=> ADP + (R)-5-Phosphomevalonate (R02245, EC 2.7.1.36). Catalysed by mevalonate kinase: 110778865.
Step 5: (R)-5-Phosphomevalonate => (R)-5-Diphosphomevalonate. ATP + (R)-5-Phosphomevalonate <=> ADP + (R)-5-Diphosphomevalonate (R03245, EC 2.7.4.2). Catalysed by phosphomevalonate kinase: 110791371.
Step 6: (R)-5-Diphosphomevalonate => Isopentenyl diphosphate. ATP + (R)-5-Diphosphomevalonate <=> ADP + Orthophosphate + Isopentenyl diphosphate + CO2 (R01121, EC 4.1.1.33). Catalysed by diphosphomevalonate decarboxylase: 110795215.
Step 7: Isopentenyl diphosphate <=> Dimethylallyl diphosphate. Reaction R01123 (110791428), as in step 8 of module M00096.

C10-C20 isoprenoid biosynthesis, bacteria (module M00364, complete in this genome):
Step 1: Dimethylallyl diphosphate + Isopentenyl diphosphate => Geranyl diphosphate. Dimethylallyl diphosphate + Isopentenyl diphosphate <=> Diphosphate + Geranyl diphosphate (R01658, EC 2.5.1.1). Catalysed by farnesyl diphosphate synthase: 110782060, 110782066, 110800321; geranylgeranyl diphosphate synthase, type II: 110787515, 110789315; geranyl diphosphate synthase: 110785863, 110788444, 110804837.
Step 2: Geranyl diphosphate + Isopentenyl diphosphate => trans,trans-Farnesyl diphosphate. Geranyl diphosphate + Isopentenyl diphosphate <=> Diphosphate + trans,trans-Farnesyl diphosphate (R02003, EC 2.5.1.10). Catalysed by farnesyl diphosphate synthase: 110782060, 110782066, 110800321; geranylgeranyl diphosphate synthase, type II: 110787515, 110789315.
Step 3: trans,trans-Farnesyl diphosphate + Isopentenyl diphosphate => Geranylgeranyl diphosphate. trans,trans-Farnesyl diphosphate + Isopentenyl diphosphate <=> Diphosphate + Geranylgeranyl diphosphate (R02061, EC 2.5.1.29). Catalysed by geranylgeranyl diphosphate synthase, type II: 110787515, 110789315.

Further reactions:
* Isopentenyl phosphate => Isopentenyl diphosphate. ATP + Isopentenyl phosphate <=> ADP + Isopentenyl diphosphate (R10093, EC 2.7.4.26). Catalysed by isopentenyl phosphate kinase: 110777852.
* Dimethylallyl diphosphate => Isoprene. Dimethylallyl diphosphate <=> Isoprene + Diphosphate (R08199, EC 4.2.3.27). Catalysed by isoprene synthase: 110781021, 110787756.
* 1-Hydroxy-2-methyl-2-butenyl 4-diphosphate => Dimethylallyl diphosphate. Dimethylallyl diphosphate + 2 Oxidized ferredoxin + H2O <=> 1-Hydroxy-2-methyl-2-butenyl 4-diphosphate + 2 Reduced ferredoxin + 2 H+ (R08210, EC 1.17.7.4). Catalysed by 4-hydroxy-3-methylbut-2-en-1-yl diphosphate reductase: 110806255.
* Geranyl diphosphate => all-trans-Nonaprenyl diphosphate. Geranyl diphosphate + 7 Isopentenyl diphosphate <=> all-trans-Nonaprenyl diphosphate + 7 Diphosphate (R09250, EC 2.5.1.84). Catalysed by all-trans-nonaprenyl-diphosphate synthase: 110783766.
* trans,trans-Farnesyl diphosphate => ditrans,polycis-Polyprenyl diphosphate. trans,trans-Farnesyl diphosphate + n Isopentenyl diphosphate <=> ditrans,polycis-Polyprenyl diphosphate + n Diphosphate (R05556, EC 2.5.1.87). Catalysed by ditrans,polycis-polyprenyl diphosphate synthase: 110778901, 110781229, 110784362, 110784978, 110785531, 110790712, 110794320, 110798370, 110798443, 110801023, 110802321, 110803054, 110804874.
* (2E,6E)-Farnesol => trans,trans-Farnesyl phosphate. (2E,6E)-Farnesol + CTP <=> trans,trans-Farnesyl phosphate + CDP (R09849, EC 2.7.1.216). Catalysed by farnesol kinase: 110803557, 110803567.
* trans,trans-Farnesyl diphosphate => S-Farnesyl protein. trans,trans-Farnesyl diphosphate + Protein-cysteine <=> S-Farnesyl protein + Diphosphate (R09844, EC 2.5.1.58). Catalysed by protein farnesyltransferase subunit beta: 110777583; protein farnesyltransferase/geranylgeranyltransferase type-1 subunit alpha: 110789101.
* S-Farnesyl protein => Protein C-terminal S-farnesyl-L-cysteine. S-Farnesyl protein + H2O <=> Protein C-terminal S-farnesyl-L-cysteine + Peptide (R09845, EC 3.4.24.84). Catalysed by STE24 endopeptidase: 110789952; intramembrane prenyl-peptidase: 110788513.
* Protein C-terminal S-farnesyl-L-cysteine => Protein C-terminal S-farnesyl-L-cysteine methyl ester. S-Adenosyl-L-methionine + Protein C-terminal S-farnesyl-L-cysteine <=> S-Adenosyl-L-homocysteine + Protein C-terminal S-farnesyl-L-cysteine methyl ester (R04496, EC 2.1.1.100). Catalysed by protein-S-isoprenylcysteine O-methyltransferase: 110776824, 110791090, 110803399.
* Protein C-terminal S-farnesyl-L-cysteine methyl ester => Protein C-terminal S-farnesyl-L-cysteine. Protein C-terminal S-farnesyl-L-cysteine + Methanol <=> Protein C-terminal S-farnesyl-L-cysteine methyl ester + H2O (R09846, EC 3.1.1.-). Catalysed by prenylcysteine alpha-carboxyl methylesterase: 110786854.
* Farnesylcysteine => 2-trans,6-trans-Farnesal. Farnesylcysteine + Oxygen + H2O <=> 2-trans,6-trans-Farnesal + L-Cysteine + Hydrogen peroxide (R09562, EC 1.8.3.5, 1.8.3.6). Catalysed by prenylcysteine oxidase / farnesylcysteine lyase: 110798959.
* (2E,6E)-Farnesol <=> 2-trans,6-trans-Farnesal. (2E,6E)-Farnesol + NAD+ <=> 2-trans,6-trans-Farnesal + NADH + H+ (R10412, EC 1.1.1.354). Catalysed by NAD+-dependent farnesol dehydrogenase: 110776702.
* Geranylgeranyl diphosphate => Phytyl diphosphate. Geranylgeranyl diphosphate + 3 H+ + 3 NADPH <=> Phytyl diphosphate + 3 NADP+ (R02063, EC 1.3.1.83). Catalysed by geranylgeranyl diphosphate/geranylgeranyl-bacteriochlorophyllide a reductase: 110798610, 110799455.
* Geranylgeranyl diphosphate => all-trans-Nonaprenyl diphosphate. Geranylgeranyl diphosphate + 5 Isopentenyl diphosphate <=> all-trans-Nonaprenyl diphosphate + 5 Diphosphate (R09251, EC 2.5.1.85). Catalysed by all-trans-nonaprenyl-diphosphate synthase: 110783766.

Modules complete in this genome:
* C10-C20 isoprenoid biosynthesis, bacteria (M00364)
* C10-C20 isoprenoid biosynthesis, plants (M00366)
* C5 isoprenoid biosynthesis, mevalonate pathway (M00095)
* C5 isoprenoid biosynthesis, non-mevalonate pathway (M00096)
